Organism: Aquimarina intermedia. Proteins placed by automatic annotation (unreviewed entries).

Member: tRNA (guanine(46)-N(7))-methyltransferase (EC 2.1.1.33). Genes: trmB (BD809_101333, A0A5S5CGN8)
  guanosine(46) in tRNA + S-adenosyl-L-methionine = N(7)-methylguanosine(46) in tRNA + S-adenosyl-L-homocysteine [RHEA:42708]

Pathway: N(7)-methylguanine-tRNA biosynthesis (trna modification) in Aquimarina intermedia.
